A KEGG organism pathway
Organism: Neptunomonas japonica (Prokaryotes > Bacteria > other Gammaproteobacteria > Neptunomonas)
Derived from the reference map by orthology, which does not show that the pathway is active here.
Only part of this genome's gene assignments is listed here.

Reaction sequence 1 (genes listed for only part of it)
Step 1: Phenylacetic acid => Phenylacetyl-CoA. ATP + Phenylacetic acid + CoA <=> AMP + Diphosphate + Phenylacetyl-CoA (R02539, EC 6.2.1.30). Catalysed by phenylacetate-CoA ligase: NEJAP_1744.
Step 2: Phenylacetyl-CoA => 2-(1,2-Epoxy-1,2-dihydrophenyl)acetyl-CoA. Phenylacetyl-CoA + Oxygen + NADPH + H+ <=> 2-(1,2-Epoxy-1,2-dihydrophenyl)acetyl-CoA + H2O + NADP+ (R09838, EC 1.14.13.149). Catalysed by ring-1,2-phenylacetyl-CoA epoxidase subunit PaaA: paaA (NEJAP_1141); ring-1,2-phenylacetyl-CoA epoxidase subunit PaaB: paaB (NEJAP_1140); ring-1,2-phenylacetyl-CoA epoxidase subunit PaaC: paaC (NEJAP_1139); ring-1,2-phenylacetyl-CoA epoxidase subunit PaaD: paaD (NEJAP_1138); ring-1,2-phenylacetyl-CoA epoxidase subunit PaaE: paaE (NEJAP_1137).
Step 3: 2-(1,2-Epoxy-1,2-dihydrophenyl)acetyl-CoA <=> 2-Oxepin-2(3H)-ylideneacetyl-CoA (R09837, EC 5.3.3.18). Catalysed by 2-(1,2-epoxy-1,2-dihydrophenyl)acetyl-CoA isomerase: NEJAP_1748, NEJAP_2533.
Step 4: 2-Oxepin-2(3H)-ylideneacetyl-CoA => 3-Oxo-5,6-dehydrosuberyl-CoA semialdehyde. Reaction R09836.
Step 5: 3-Oxo-5,6-dehydrosuberyl-CoA semialdehyde => 3-Oxo-5,6-dehydrosuberyl-CoA. Reaction R09820.
Step 6: 3-Oxo-5,6-dehydrosuberyl-CoA => 5-Carboxy-2-pentenoyl-CoA. 3-Oxo-5,6-dehydrosuberyl-CoA + CoA <=> 5-Carboxy-2-pentenoyl-CoA + Acetyl-CoA (R09839, EC 2.3.1.223). Catalysed by 2-(1,2-epoxy-1,2-dihydrophenyl)acetyl-CoA isomerase: NEJAP_1748, NEJAP_2533.
Step 7: 5-Carboxy-2-pentenoyl-CoA => (3S)-3-Hydroxyadipyl-CoA. 5-Carboxy-2-pentenoyl-CoA + H2O <=> (3S)-3-Hydroxyadipyl-CoA (R06942, EC 4.2.1.17). Catalysed by enoyl-CoA hydratase: NEJAP_1749.
Step 8: (3S)-3-Hydroxyadipyl-CoA => 3-Oxoadipyl-CoA. (3S)-3-Hydroxyadipyl-CoA + NAD+ <=> 3-Oxoadipyl-CoA + NADH + H+ (R06941, EC 1.1.1.157). Catalysed by 3-hydroxybutyryl-CoA dehydrogenase: paaH (NEJAP_1747).
Step 9: 3-Oxoadipyl-CoA => Succinyl-CoA. Reaction R00829.

Further reactions
* trans-3-Hydroxycinnamate => trans-2,3-Dihydroxycinnamate. trans-3-Hydroxycinnamate + Oxygen + NADH + H+ <=> trans-2,3-Dihydroxycinnamate + H2O + NAD+ (R06787, EC 1.14.13.127). Catalysed by 3-(3-hydroxy-phenyl)propionate hydroxylase: mhpA (NEJAP_1765).
* 3-(3-Hydroxyphenyl)propanoic acid => 3-(2,3-Dihydroxyphenyl)propanoate. 3-(3-Hydroxyphenyl)propanoic acid + Oxygen + NADH + H+ <=> 3-(2,3-Dihydroxyphenyl)propanoate + H2O + NAD+ (R06786, EC 1.14.13.127). Catalysed by 3-(3-hydroxy-phenyl)propionate hydroxylase: mhpA.
* Phenylacetyl-CoA => Phenylglyoxylyl-CoA. Phenylacetyl-CoA + H2O + 2 Quinone <=> Phenylglyoxylyl-CoA + 2 Hydroquinone (R07222, EC 1.17.5.1). Catalysed by phenylacetyl-CoA:acceptor oxidoreductase accessory protein: fdhD (NEJAP_1867).
* Phenylglyoxylyl-CoA => alpha-Oxo-benzeneacetic acid. Phenylglyoxylyl-CoA + H2O <=> alpha-Oxo-benzeneacetic acid + CoA (R07294, EC 3.1.2.25). Catalysed by phenylacetyl-CoA:acceptor oxidoreductase accessory protein: fdhD.
* Phenylacetyl-CoA => Phenylacetic acid. Phenylacetyl-CoA + H2O <=> Phenylacetic acid + CoA (R09840, EC 3.1.2.-). Catalysed by acyl-CoA thioesterase: paaI (NEJAP_1746).
* Phenylpyruvate <=> L-Phenylalanine. L-Phenylalanine + 2-Oxoglutarate <=> Phenylpyruvate + L-Glutamate (R00694, EC 2.6.1.1, 2.6.1.9). Catalysed by aspartate aminotransferase: aspB (NEJAP_2562); aspartate aminotransferase: NEJAP_1232; histidinol-phosphate aminotransferase: hisC (NEJAP_2112).
* D-Phenylalanine => Phenylpyruvate. D-Phenylalanine + H2O + Quinone <=> Phenylpyruvate + Ammonia + Hydroquinone (R01374, EC 1.4.5.1). Catalysed by D-amino-acid dehydrogenase: NEJAP_2399.
* Phenylpyruvate => 2-Hydroxyphenylacetate. Phenylpyruvate + Oxygen <=> 2-Hydroxyphenylacetate + CO2 (R01372, EC 1.13.11.27). Catalysed by 4-hydroxyphenylpyruvate dioxygenase: hppD (NEJAP_2029).
* D-Phenylalanine <=> Phenylpyruvate. D-Phenylalanine + 2-Oxoglutarate <=> Phenylpyruvate + D-Glutamate (R01582, EC 2.6.1.21). Catalysed by D-alanine transaminase: NEJAP_0312, NEJAP_0509.
* 2-Phenylacetamide => Phenylacetic acid. 2-Phenylacetamide + H2O <=> Phenylacetic acid + Ammonia (R02540, EC 3.5.1.4). Catalysed by amidase: NEJAP_0113.

The pathway described above: Phenylalanine metabolism - Neptunomonas japonica
KEGG pathway njp00360
Class: Metabolism > Amino acid metabolism
